very long chain fatty acid biosynthesis I

Organism: Panicum virgatum
Source: SwitchgrassCyc enzyme list, placed on PMN pathways by enzyme name (computationally predicted pathway/genome database)

Identifier: PWY-5080
Synonyms: VLCFAs biosynthesis I; VLCFAs biosynthesis
Pathway class: Fatty Acid Biosynthesis
Evidence in the reference record: computational

Summary (from the reference record of this pathway):
A significant amount of the fatty acids synthesized in animals by the cytosolic enzyme complex fatty acid synthase (FAS) or taken up by the diet are further elongated into very long chain fatty acids (VLCFAs), which are at least 22 carbons in length. VLCFAs are also important in plants, where they are the main constituents of hydrophobic polymers (such as cuticular waxes, seed oils and membrane sphigolipids) that prevent dessication at the leaf surface and provide stability to pollen grains [PMID 15277688]. VLCFAs are synthesized in the endoplasmic reticulum by sequential addition of C2 moieties from malonyl-CoA to preformed C18 acyl groups derived from the de novo fatty acid biosynthesis pathway. Each elongation cycle is composed of 4 reactions, similar to that of de novo fatty acid biosynthesis, condensation of a long-chain acyl-CoA and malonyl-CoA to form a 3-oxoacyl-CoA, reduction to a 3-hydroxyacyl-CoA, dehydration to a trans-2,3-dehydroacyl-CoA, and a final reduction to yield a chain-elongated fatty acyl-CoA [PMID 16564093]. Unlike in de novo fatty acid biosynthesis, malonyl-CoA rather than a malonyl-[acp] is used in the condensing reaction. The elongation cycle is catalyzed by a membrane-bound enzyme complex, the elongase [PMID 10907783], which is composed of four enzymes, 3-ketoacyl-CoA synthase or condensing enzyme [PMID 11341960], 3-ketoacyl-CoA reductase, 3-hydroxyacyl-CoA dehydratase and enoyl-CoA reductase [PMID 15829606]. Substrate and tissue specificity of VLCFAs elongation is determined by the condensing enzyme, which catalyzes the rate-limiting reaction. Both saturated and unsaturated fatty acids are elongated via this pathway. Both NADPH and NADH were shown used as the effective reducing power in the two reduction steps, however in many reported cases NADPH is the 'preferred' reductant (reviewed in [PMID 8190743] and [PMID 16564093]).

Reaction steps:
1. a very-long-chain 2,3,4-saturated fatty acyl CoA + malonyl-CoA => a very-long-chain 3-oxoacyl-CoA + CO2 + coenzyme A (EC 2.3.1.199; RXN-7697)
   enzyme: very-long-chain 3-ketoacyl-CoA synthase, encoded by Pavir.9NG104300, Pavir.9NG551628, Pavir.8KG277920, Pavir.8KG303600, Pavir.8KG304066, Pavir.7KG013763, Pavir.4KG185200, Pavir.4KG185700, Pavir.4KG315100, Pavir.4KG184600, Pavir.7KG273800, Pavir.7KG077009, Pavir.7KG087965, Pavir.4KG185000, Pavir.7KG345600, Pavir.6NG099800, Pavir.2KG293100, Pavir.1NG406400, Pavir.1NG562500, Pavir.1NG106000, Pavir.2KG375786, Pavir.1NG243300, Pavir.3NG180361, Pavir.5NG225886, Pavir.5NG225562, Pavir.5NG388300, Pavir.5NG255600, Pavir.3NG181014, Pavir.3NG266602, Pavir.9KG405100, Pavir.9KG601201, Pavir.9KG617500, Pavir.9KG618900, Pavir.9KG293100, Pavir.9KG028041, Pavir.9KG036500, Pavir.9KG405000, Pavir.6KG105800, Pavir.9KG271900, Pavir.9KG470488, Pavir.9KG523600, Pavir.9KG188300, Pavir.3KG217300, Pavir.3KG569900, Pavir.3KG310600, Pavir.1KG154700, Pavir.1KG123700, Pavir.1KG498000, Pavir.1KG539500, Pavir.7NG405500, Pavir.5KG246700, Pavir.7NG173000, Pavir.5KG218900, Pavir.9NG638900, Pavir.9NG796900, Pavir.9NG419800, Pavir.9NG737500, Pavir.9NG149500, Pavir.8NG264900, Pavir.5KG218800, Pavir.9NG075746, Pavir.2NG175100, Pavir.8NG263600, Pavir.2NG441600, Pavir.8NG269800, Pavir.9NG387773, Pavir.9NG552000, Pavir.4NG118300, Pavir.4NG118600, Pavir.4NG119800, Pavir.9NG570600, Pavir.4NG118800, Pavir.9NG298700, Pavir.4NG118900, Pavir.4NG119000, Pavir.2NG441500, Pavir.4NG190000
2. a very-long-chain 3-oxoacyl-CoA + NADPH + H+ => a very-long-chain (3R)-3-hydroxyacyl-CoA + NADP+ (EC 1.1.1.330; RXN-7698)
   enzyme: very-long-chain 3-oxoacyl-CoA reductase, encoded by Pavir.7KG210700, Pavir.8KG169605, Pavir.8KG275804, Pavir.8KG140500, Pavir.8KG275902, Pavir.8KG329900, Pavir.8KG275903, Pavir.8KG275800, Pavir.8KG275904, Pavir.7KG210400, Pavir.7KG210500, Pavir.8KG275802, Pavir.4KG091274, Pavir.7KG061900, Pavir.4KG124100, Pavir.4KG059220, Pavir.4KG123500, Pavir.4KG123900, Pavir.4KG124300, Pavir.4KG059205, Pavir.2KG267412, Pavir.1NG331400, Pavir.5NG088500, Pavir.9KG567400, Pavir.9KG179400, Pavir.9KG322300, Pavir.9KG322100, Pavir.1KG364525, Pavir.7NG268200, Pavir.7NG227500, Pavir.7NG227700, Pavir.5KG087400, Pavir.9NG566000, Pavir.8NG189900, Pavir.9NG486300, Pavir.8NG072400, Pavir.9NG783900, Pavir.4NG075800, Pavir.9NG311500, Pavir.2NG240200, Pavir.4NG020100, Pavir.4NG169348
3. a very-long-chain (3R)-3-hydroxyacyl-CoA => a very-long-chain (2E)-2-enoyl-CoA + H2O (EC 4.2.1.134; RXN-11750)
   enzyme: very-long-chain 3-hydroxyacyl-CoA dehydratase, encoded by Pavir.7KG326400, Pavir.5NG089100, Pavir.5NG089000, Pavir.3NG141315, Pavir.3KG485857, Pavir.3KG485992, Pavir.5KG088100, Pavir.7NG316248, Pavir.5KG088200
4. a very-long-chain (2E)-2-enoyl-CoA + NADPH + H+ => a very-long-chain 2,3,4-saturated fatty acyl CoA + NADP+ (EC 1.3.1.93; RXN-7711)
   enzyme: very-long-chain enoyl-CoA reductase, encoded by Pavir.5NG089300, Pavir.5KG088500

Genes (130): Pavir.9NG104300, Pavir.9NG551628, Pavir.8KG277920, Pavir.8KG303600, Pavir.8KG304066, Pavir.7KG013763, Pavir.4KG185200, Pavir.4KG185700, Pavir.4KG315100, Pavir.4KG184600, Pavir.7KG273800, Pavir.7KG077009, Pavir.7KG087965, Pavir.4KG185000, Pavir.7KG345600, Pavir.6NG099800, Pavir.2KG293100, Pavir.1NG406400, Pavir.1NG562500, Pavir.1NG106000, Pavir.2KG375786, Pavir.1NG243300, Pavir.3NG180361, Pavir.5NG225886, Pavir.5NG225562, Pavir.5NG388300, Pavir.5NG255600, Pavir.3NG181014, Pavir.3NG266602, Pavir.9KG405100, Pavir.9KG601201, Pavir.9KG617500, Pavir.9KG618900, Pavir.9KG293100, Pavir.9KG028041, Pavir.9KG036500, Pavir.9KG405000, Pavir.6KG105800, Pavir.9KG271900, Pavir.9KG470488, Pavir.9KG523600, Pavir.9KG188300, Pavir.3KG217300, Pavir.3KG569900, Pavir.3KG310600, Pavir.1KG154700, Pavir.1KG123700, Pavir.1KG498000, Pavir.1KG539500, Pavir.7NG405500, Pavir.5KG246700, Pavir.7NG173000, Pavir.5KG218900, Pavir.9NG638900, Pavir.9NG796900, Pavir.9NG419800, Pavir.9NG737500, Pavir.9NG149500, Pavir.8NG264900, Pavir.5KG218800, Pavir.9NG075746, Pavir.2NG175100, Pavir.8NG263600, Pavir.2NG441600, Pavir.8NG269800, Pavir.9NG387773, Pavir.9NG552000, Pavir.4NG118300, Pavir.4NG118600, Pavir.4NG119800, Pavir.9NG570600, Pavir.4NG118800, Pavir.9NG298700, Pavir.4NG118900, Pavir.4NG119000, Pavir.2NG441500, Pavir.4NG190000, Pavir.7KG210700, Pavir.8KG169605, Pavir.8KG275804, Pavir.8KG140500, Pavir.8KG275902, Pavir.8KG329900, Pavir.8KG275903, Pavir.8KG275800, Pavir.8KG275904, Pavir.7KG210400, Pavir.7KG210500, Pavir.8KG275802, Pavir.4KG091274, Pavir.7KG061900, Pavir.4KG124100, Pavir.4KG059220, Pavir.4KG123500, Pavir.4KG123900, Pavir.4KG124300, Pavir.4KG059205, Pavir.2KG267412, Pavir.1NG331400, Pavir.5NG088500, Pavir.9KG567400, Pavir.9KG179400, Pavir.9KG322300, Pavir.9KG322100, Pavir.1KG364525, Pavir.7NG268200, Pavir.7NG227500, Pavir.7NG227700, Pavir.5KG087400, Pavir.9NG566000, Pavir.8NG189900, Pavir.9NG486300, Pavir.8NG072400, Pavir.9NG783900, Pavir.4NG075800, Pavir.9NG311500, Pavir.2NG240200, Pavir.4NG020100, Pavir.4NG169348, Pavir.7KG326400, Pavir.5NG089100, Pavir.5NG089000, Pavir.3NG141315, Pavir.3KG485857, Pavir.3KG485992, Pavir.5KG088100, Pavir.7NG316248, Pavir.5KG088200, Pavir.5NG089300, Pavir.5KG088500
